Reactions with no subsystem in Paenibacillus xylanexedens (part 1 of 2)
Subsystem of KBase model GCF_001908275.1, a genome-scale metabolic model of Paenibacillus xylanexedens. It holds 251 reactions and 278 genes.

- ATP + CoA + fa6 -> PPi + AMP + fa6coa in the cytosol. FACOAL160(ISO) (EC 6.2.1.3), encoded by BS614_RS25260 and BS614_RS26180 and BS614_RS08640 and BS614_RS14570 and BS614_RS29930 and BS614_RS26240 and BS614_RS28210 and BS614_RS08130 and BS614_RS29915 and BS614_RS28215 and BS614_RS21665 and BS614_RS07635 and BS614_RS21670.
- fa6coa + 1-isohexadecanoyl-sn-glycerol 3-phosphate -> CoA + H+ + 1,2-diisohexadecanoyl-sn-glycerol 3-phosphate in the cytosol. isohexadecanoyl-1-acylglycerol-3-phosphate O-acyltransferase (EC 2.3.1.51), encoded by BS614_RS22660.
- CTP + 1,2-diisohexadecanoyl-sn-glycerol 3-phosphate <-> PPi + H+ + CDP-1,2-diisohexadecanoylglycerol in the cytosol. isohexadecanoyl-phosphatidate cytidylyltransferase (EC 2.7.7.41), encoded by BS614_RS02180 and BS614_RS25670 and BS614_RS15190.
- L-Serine + CDP-1,2-diisohexadecanoylglycerol -> CMP + 2 H+ + Diisohexadecanoylphosphatidylserine in the cytosol. isohexadecanoyl-CDPdiacylglycerol-serine O-phosphatidyltransferase (EC 2.7.8.8), encoded by pssA and pssA.
- 2 H+ + Diisohexadecanoylphosphatidylserine <-> CO2 + Diisohexadecanoylphosphatidylethanolamine in the cytosol. isohexadecanoyl-phosphatidylserine decarboxylase (EC 4.1.1.65), encoded by asd.
- Glycerol-3-phosphate + CDP-1,2-diisohexadecanoylglycerol <-> CMP + Diisohexadecanoylphosphatidylglycerophosphate in the cytosol. isohexadecanoyl-CDPdiacylglycerol:sn-glycerol-3-phosphate 3-phosphatidyltransferase (EC 2.7.8.5), encoded by pgsA and pgsA.
- ATP + 1,2-Diisohexadecanoyl-sn-glycerol <-> ADP + 1,2-diisohexadecanoyl-sn-glycerol 3-phosphate in the cytosol. isohexadecanoyl-Diacylglycerol kinase (EC 2.7.1.107), encoded by BS614_RS24735.
- Glycerol-3-phosphate + fa6coa -> CoA + 1-isohexadecanoyl-sn-glycerol 3-phosphate in the cytosol. isohexadecanoyl-glycerol-3-phosphate O-acyltransferase (EC 2.3.1.15), encoded by plsX and plsY.
- CoA + 2 H+ + 14-methyl-pentadecanoyl-ACP <-> fa6coa + ACP in the cytosol. 14-methyl-pentadecanoyl-ACP:[acyl-carrier-protein] transferase (EC 2.3.1.0), encoded by BS614_RS20035 and BS614_RS25265 and BS614_RS25245 and fabD and fabD and fabD and BS614_RS25110 and fabD.
- CoA + Myristoyl-ACP <-> Myristoyl-CoA + ACP in the cytosol. [Acyl-carrier-protein] acetyltransferase, encoded by BS614_RS20035 and BS614_RS25265 and BS614_RS25245 and fabD and BS614_RS25110 and fabD and fabD and fabD.
- Glycerol-3-phosphate + Myristoyl-CoA -> CoA + 1-tetradecanoyl-sn-glycerol 3-phosphate in the cytosol. myristoyl-glycerol-3-phosphate O-acyltransferase (EC 2.3.1.15), encoded by plsX and plsY.
- H+ + Myristoyl-CoA + 1-tetradecanoyl-sn-glycerol 3-phosphate -> CoA + 1,2-ditetradecanoyl-sn-glycerol 3-phosphate in the cytosol. myristoyl-1-acylglycerol-3-phosphate O-acyltransferase (EC 2.3.1.51), encoded by BS614_RS22660.
- CoA + H+ + Octodecanoyl-ACP <-> strcoa + ACP in the cytosol. stearyl-ACP:[acyl-carrier-protein] transferase (EC 2.3.1.3), encoded by BS614_RS20035 and BS614_RS25265 and BS614_RS25245 and fabD and BS614_RS25110 and fabD and fabD and fabD.
- H+ + strcoa + 1-octadecanoyl-sn-glycerol 3-phosphate -> CoA + 1,2-dioctadecanoyl-sn-glycerol 3-phosphate in the cytosol. stearoyl-1-acylglycerol-3-phosphate O-acyltransferase (EC 2.3.1.51), encoded by BS614_RS22660.
- CoA + 2 H+ + 13-methyl-tetra-decanoyl-ACP <-> fa3coa + ACP in the cytosol. 13-methyl-tetra-decanoyl-ACP:[acyl-carrier-protein] transferase (EC 2.3.1.0), encoded by BS614_RS20035 and BS614_RS25265 and BS614_RS25245 and fabD and BS614_RS25110 and fabD and fabD and fabD.
- Glycerol-3-phosphate + fa3coa -> CoA + 1-isopentadecanoyl-sn-glycerol 3-phosphate in the cytosol. isopentadecanoyl-glycerol-3-phosphate O-acyltransferase (EC 2.3.1.15), encoded by plsX and plsY.
- fa3coa + 1-isopentadecanoyl-sn-glycerol 3-phosphate -> CoA + H+ + 1,2-diisopentadecanoyl-sn-glycerol 3-phosphate in the cytosol. isopentadecanoyl-1-acylglycerol-3-phosphate O-acyltransferase (EC 2.3.1.51), encoded by BS614_RS22660.
- ATP + 1,2-Diisopentadecanoyl-sn-glycerol <-> ADP + 1,2-diisopentadecanoyl-sn-glycerol 3-phosphate in the cytosol. isopentadecanoyl-Diacylglycerol kinase (EC 2.7.1.107), encoded by BS614_RS24735.
- CTP + 1,2-diisopentadecanoyl-sn-glycerol 3-phosphate <-> PPi + H+ + CDP-1,2-diisopentadecanoylglycerol in the cytosol. isopentadecanoyl-phosphatidate cytidylyltransferase (EC 2.7.7.41), encoded by BS614_RS02180 and BS614_RS25670 and BS614_RS15190.
- Glycerol-3-phosphate + CDP-1,2-diisopentadecanoylglycerol <-> CMP + Diisopentadecanoylphosphatidylglycerophosphate in the cytosol. isopentadecanoyl-CDPdiacylglycerol:sn-glycerol-3-phosphate 3-phosphatidyltransferase (EC 2.7.8.5), encoded by pgsA and pgsA.
- L-Serine + CDP-1,2-diisopentadecanoylglycerol -> CMP + 2 H+ + Diisopentadecanoylphosphatidylserine in the cytosol. isopentadecanoyl-CDPdiacylglycerol-serine O-phosphatidyltransferase (EC 2.7.8.8), encoded by pssA and pssA.
- 2 H+ + Diisopentadecanoylphosphatidylserine <-> CO2 + Diisopentadecanoylphosphatidylethanolamine in the cytosol. isopentadecanoyl-phosphatidylserine decarboxylase (EC 4.1.1.65), encoded by asd.
- 2-Methylbutyryl-CoA + ACP <-> CoA + H+ + 2-methylbutyryl-ACP in the cytosol. 2-methylbutanoyl-CoA:[acyl-carrier-protein] transferase (EC 2.3.1.0), encoded by BS614_RS20035 and BS614_RS25265 and BS614_RS25245 and fabD and fabD and fabD and BS614_RS25110 and fabD.
- Malonyl-acyl-carrierprotein- + 2-methylbutyryl-ACP -> CO2 + ACP + 4-methyl-3-oxo-hexanoyl-ACP in the cytosol. 4-methyl-3-oxo-hexanoyl-ACP:malonyl-[acyl-carrier-protein] C-acyltransferase (decarboxylating) (EC 2.3.1.0), encoded by BS614_RS14800 and BS614_RS07245 and BS614_RS07965 and fabF and BS614_RS13345 and fabF.
- Isobutyryl-CoA + ACP <-> CoA + H+ + isobutyryl-ACP in the cytosol. 2-methylpropionyl-CoA:[acyl-carrier-protein] transferase (EC 2.3.1.0), encoded by BS614_RS20035 and BS614_RS25265 and BS614_RS25245 and fabD and BS614_RS25110 and fabD and fabD and fabD.
- Malonyl-acyl-carrierprotein- + isobutyryl-ACP -> CO2 + ACP + 4-methyl-3-oxo-pentanoyl-ACP in the cytosol. 2-methylpropionyl-ACP:malonyl-[acyl-carrier-protein] C-acyltransferase (decarboxylating) (EC 2.3.1.0), encoded by BS614_RS07245 and BS614_RS14800 and BS614_RS07965 and fabF and BS614_RS13345 and fabF.
- CoA + 2 H+ + 14-methyl-hexa-decanoyl-ACP <-> fa12coa + ACP in the cytosol. 14-methyl-hexa-decanoyl-ACP:[acyl-carrier-protein] transferase (EC 2.3.1.0), encoded by BS614_RS20035 and BS614_RS25265 and BS614_RS25245 and fabD and BS614_RS25110 and fabD and fabD and fabD.
- fa12coa + 1-anteisoheptadecanoyl-sn-glycerol 3-phosphate -> CoA + H+ + 1,2-dianteisoheptadecanoyl-sn-glycerol 3-phosphate in the cytosol. anteisoheptadecanoyl-1-acylglycerol-3-phosphate O-acyltransferase (EC 2.3.1.51), encoded by BS614_RS22660.
- ATP + 1,2-Dianteisoheptadecanoyl-sn-glycerol <-> ADP + 1,2-dianteisoheptadecanoyl-sn-glycerol 3-phosphate in the cytosol. anteisoheptadecanoyl-Diacylglycerol kinase (EC 2.7.1.107), encoded by BS614_RS24735.
- CTP + 1,2-dianteisoheptadecanoyl-sn-glycerol 3-phosphate <-> PPi + H+ + CDP-1,2-dianteisoheptadecanoylglycerol in the cytosol. anteisoheptadecanoyl-phosphatidate cytidylyltransferase (EC 2.7.7.41), encoded by BS614_RS02180 and BS614_RS25670 and BS614_RS15190.
- L-Serine + CDP-1,2-dianteisoheptadecanoylglycerol -> CMP + 2 H+ + Dianteisoheptadecanoylphosphatidylserine in the cytosol. anteisoheptadecanoyl-CDPdiacylglycerol-serine O-phosphatidyltransferase (EC 2.7.8.8), encoded by pssA and pssA.
- 2 H+ + Dianteisoheptadecanoylphosphatidylserine <-> CO2 + Dianteisoheptadecanoylphosphatidylethanolamine in the cytosol. anteisoheptadecanoyl-phosphatidylserine decarboxylase (EC 4.1.1.65), encoded by asd.
- 41.2914 ATP + 0.00793966 NAD + 0.00793966 NADP + 0.00793966 CoA + 0.00793966 FAD + 0.00793966 Pyridoxal phosphate + 0.00793966 S-Adenosyl-L-methionine + 0.261005 L-Glutamate + 0.00793966 Heme + 0.00793966 Mn2+ + 0.409331 Glycine + 0.00793966 Zn2+ + 0.267561 L-Alanine + 0.0424026 GTP + 0.323695 L-Lysine + 0.148326 L-Aspartate + 0.00793966 GSH + 0.00793966 Sulfate + 0.193398 L-Arginine + 0.0261242 CTP + 0.261005 L-Glutamine + 0.216753 L-Serine + 0.00793966 TPP + 0.00793966 Cu2+ + 0.113498 L-Methionine + 0.0282247 UTP + 0.00793966 Ca2+ + 0.0544956 L-Tryptophan + 0.176189 L-Phenylalanine + 41.257 H+ + 0.11104 L-Tyrosine + 0.056954 L-Cysteine + 0.00793966 Tetrahydrofolate + 0.00793966 Cl- + 0.34746 L-Leucine + 0.0145391 dATP + 0.00793966 Putrescine + 0.0819482 L-Histidine + 0.161028 L-Proline + 0.148326 L-Asparagine + 0.00793966 Co2+ + 0.307716 L-Valine + 0.186842 L-Threonine + 0.00793966 Calomide + 0.00793966 10-Formyltetrahydrofolate + 0.00793966 K+ + 0.00793966 Riboflavin + 0.0123354 dGTP + 0.00793966 Mg + 0.00793966 Spermidine + 0.270429 L-Isoleucine + 0.00793966 5-Methyltetrahydrofolate + 0.0123354 dCTP + 0.0145391 TTP + 0.00793966 Siroheme + 0.00180606 Bactoprenyl diphosphate + 0.00793966 Fe2+ + 0.00793966 fe3 + 0.00180606 tcam + 0.00793966 ACP + 0.00793966 2-Demethylmenaquinone 8 + 0.00793966 Menaquinone 8 + 0.00858713 phosphatidylethanolamine dioctadecanoyl + 0.00858713 Phosphatidylglycerol dioctadecanoyl + 0.00793966 Ubiquinone-8 + 0.00180606 Peptidoglycan polymer (n subunits) + 0.00180606 glycerol teichoic acid (n=45), linked, unsubstituted + 0.00180606 glycerol teichoic acid (n=45), linked, D-ala substituted + 0.00180606 glycerol teichoic acid (n=45), linked, glucose substituted + 0.00858713 Diisoheptadecanoylphosphatidylethanolamine + 0.00858713 Dianteisoheptadecanoylphosphatidylethanolamine + 0.00858713 Diisoheptadecanoylphosphatidylglycerol + 0.00858713 Dianteisoheptadecanoylphosphatidylglycerol + 0.00180606 Stearoyllipoteichoic acid (n=24), linked, unsubstituted + 0.00180606 Isoheptadecanoyllipoteichoic acid (n=24), linked, unsubstituted + 0.00180606 Anteisoheptadecanoyllipoteichoic acid (n=24), linked, unsubstituted + 0.00180606 Stearoyllipoteichoic acid (n=24), linked, glucose substituted + 0.00180606 Isoheptadecanoyllipoteichoic acid (n=24), linked, glucose substituted + 0.00180606 Anteisoheptadecanoyllipoteichoic acid (n=24), linked, glucose substituted + 0.00180606 Stearoyllipoteichoic acid (n=24), linked, N-acetyl-D-glucosamine + 0.00180606 Isoheptadecanoyllipoteichoic acid (n=24), linked, N-acetyl-D-glucosamine + 0.00180606 Anteisoheptadecanoyllipoteichoic acid (n=24), linked, N-acetyl-D-glucosamine + 0.00180606 Stearoyllipoteichoic acid (n=24), linked, D-alanine substituted + 0.00180606 Isoheptadecanoyllipoteichoic acid (n=24), linked, D-alanine substituted + 0.00180606 Anteisoheptadecanoyllipoteichoic acid (n=24), linked, D-alanine substituted + 0.00858713 Stearoylcardiolipin (B. subtilis) + 0.00858713 Isoheptadecanoylcardiolipin (B. subtilis) + 0.00858713 Anteisoheptadecanoylcardiolipin (B. subtilis) + Protein biosynthesis + DNA replication + RNA transcription -> 45.354 H2O + 41.257 ADP + 41.2491 Phosphate + 0.184895 PPi + 0.00793966 Dimethylbenzimidazole + 0.00793966 Cobinamide + Biomass + 0.00793966 apo-ACP + 0.00722423 Peptidoglycan polymer (n-1 subunits) in the cytosol. GramPositiveBiomass auto biomass, no gene assigned.
- Undecaprenyl-diphospho-N-acetylmuramoyl--N-acetylglucosamine-L-ala-D-glu-meso-2-6-diaminopimeloyl-D-ala-D-ala + Peptidoglycan polymer (n-1 subunits) <-> Bactoprenyl diphosphate + Peptidoglycan polymer (n subunits) in the cytosol. Peptidoglycan subunit synthesis, encoded by BS614_RS21465 and BS614_RS11385 and BS614_RS23835 and BS614_RS03570.
- Prenol-45n teichoic acid + Peptidoglycan polymer (n-1 subunits) -> H+ + Undecaprenylphosphate + glycerol teichoic acid (n=45), linked, unsubstituted in the cytosol. Teichoic acid (unsubstituted) export (EC 3.6.3.40), no gene assigned.
- Prenol-45n teichoic acid-glucose substituted + Peptidoglycan polymer (n-1 subunits) -> H+ + Undecaprenylphosphate + glycerol teichoic acid (n=45), linked, glucose substituted in the cytosol. Teichoic acid (glucose substituted) export (EC 3.6.3.40), no gene assigned.
- Prenol-45n teichoic acid-alanine substituted + Peptidoglycan polymer (n-1 subunits) -> H+ + Undecaprenylphosphate + glycerol teichoic acid (n=45), linked, D-ala substituted in the cytosol. Teichoic acid (D-alanine substituted) export (EC 3.6.3.40), no gene assigned.
- Glycerol-3-phosphate + CDP-1,2-dianteisoheptadecanoylglycerol <-> CMP + Dianteisoheptadecanoylphosphatidylglycerophosphate in the cytosol. anteisoheptadecanoyl-CDPdiacylglycerol:sn-glycerol-3-phosphate 3-phosphatidyltransferase (EC 2.7.8.5), encoded by pgsA and pgsA.
- H2O + Dianteisoheptadecanoylphosphatidylglycerophosphate -> Phosphate + H+ + Dianteisoheptadecanoylphosphatidylglycerol in the cytosol. anteisoheptadecanoyl-Phosphatidylglycerophosphate phosphohydrolase (EC 3.1.3.27), no gene assigned.
- 2 Dianteisoheptadecanoylphosphatidylglycerol <-> Glycerol + Anteisoheptadecanoylcardiolipin (B. subtilis) in the cytosol. anteisoheptadecanoyl-cardiolipin synthase, encoded by cls and cls and cls.
- 2 Phosphatidylglycerol dioctadecanoyl <-> Glycerol + Stearoylcardiolipin (B. subtilis) in the cytosol. stearoyl-cardiolipin synthase, encoded by cls and cls and cls.
- 2 Diisoheptadecanoylphosphatidylglycerol <-> Glycerol + Isoheptadecanoylcardiolipin (B. subtilis) in the cytosol. isoheptadecanoyl-cardiolipin synthase, encoded by cls and cls and cls.
- 2 Phosphatidylglycerol ditetradecanoyl <-> Glycerol + Myristoylcardiolipin (B. subtilis) in the cytosol. myristoyl-cardiolipin synthase, encoded by cls and cls and cls.
- 2 Diisohexadecanoylphosphatidylglycerol <-> Glycerol + Isohexadecanoylcardiolipin (B. subtilis) in the cytosol. isohexadecanoyl-cardiolipin synthase, encoded by cls and cls and cls.
- 2 Diisopentadecanoylphosphatidylglycerol <-> Glycerol + Isopentadecanoylcardiolipin (B. subtilis) in the cytosol. isopentadecanoyl-cardiolipin synthase, encoded by cls and cls and cls.
- 2 Phosphatidylglycerol dihexadecanoyl <-> Glycerol + Palmitoylcardiolipin (B. subtilis) in the cytosol. palmitoyl-cardiolipin synthase, encoded by cls and cls and cls.
- 2 Diisotetradecanoylphosphatidylglycerol <-> Glycerol + Isotetradecanoylcardiolipin (B. subtilis) in the cytosol. isotetradecanoyl-cardiolipin synthase, encoded by cls and cls and cls.
- 2 Dianteisopentadecanoylphosphatidylglycerol <-> Glycerol + Anteisopentadecanoylcardiolipin (B. subtilis) in the cytosol. anteisopentadecanoyl-cardiolipin synthase, encoded by cls and cls and cls.
- Glycerol-3-phosphate + fa12coa -> CoA + 1-anteisoheptadecanoyl-sn-glycerol 3-phosphate in the cytosol. anteisoheptadecanoyl-glycerol-3-phosphate O-acyltransferase (EC 2.3.1.15), encoded by plsX and plsY.
- CoA + 2 H+ + 12-methyl-tetra-decanoyl-ACP <-> fa4coa + ACP in the cytosol. 12-methyl-tetra-decanoyl-ACP:[acyl-carrier-protein] transferase (EC 2.3.1.0), encoded by fabD and BS614_RS25265 and BS614_RS25245 and BS614_RS20035 and fabD and fabD and BS614_RS25110 and fabD.
- Glycerol-3-phosphate + fa4coa -> CoA + 1-anteisopentadecanoyl-sn-glycerol 3-phosphate in the cytosol. anteisopentadecanoyl-glycerol-3-phosphate O-acyltransferase (EC 2.3.1.15), encoded by plsX and plsY.
- fa4coa + 1-anteisopentadecanoyl-sn-glycerol 3-phosphate -> CoA + H+ + 1,2-dianteisopentadecanoyl-sn-glycerol 3-phosphate in the cytosol. anteisopentadecanoyl-1-acylglycerol-3-phosphate O-acyltransferase (EC 2.3.1.51), encoded by BS614_RS22660.
- CTP + 1,2-dianteisopentadecanoyl-sn-glycerol 3-phosphate <-> PPi + H+ + CDP-1,2-dianteisopentadecanoylglycerol in the cytosol. anteisopentadecanoyl-phosphatidate cytidylyltransferase (EC 2.7.7.41), encoded by BS614_RS02180 and BS614_RS25670 and BS614_RS15190.
- L-Serine + CDP-1,2-dianteisopentadecanoylglycerol -> CMP + 2 H+ + Dianteisopentadecanoylphosphatidylserine in the cytosol. anteisopentadecanoyl-CDPdiacylglycerol-serine O-phosphatidyltransferase (EC 2.7.8.8), encoded by pssA and pssA.
- 2 H+ + Dianteisopentadecanoylphosphatidylserine <-> CO2 + Dianteisopentadecanoylphosphatidylethanolamine in the cytosol. anteisopentadecanoyl-phosphatidylserine decarboxylase (EC 4.1.1.65), encoded by asd.
- Glycerol-3-phosphate + CDP-1,2-dianteisopentadecanoylglycerol <-> CMP + Dianteisopentadecanoylphosphatidylglycerophosphate in the cytosol. anteisopentadecanoyl-CDPdiacylglycerol:sn-glycerol-3-phosphate 3-phosphatidyltransferase (EC 2.7.8.5), encoded by pgsA and pgsA.
- ATP + 1,2-Dianteisopentadecanoyl-sn-glycerol <-> ADP + 1,2-dianteisopentadecanoyl-sn-glycerol 3-phosphate in the cytosol. anteisopentadecanoyl-Diacylglycerol kinase (EC 2.7.1.107), encoded by BS614_RS24735.
- CoA + 2 H+ + 12-methyl-tridecanoyl-ACP <-> fa1coa + ACP in the cytosol. 12-methyl-tridecanoyl-ACP:[acyl-carrier-protein] transferase (EC 2.3.1.0), encoded by BS614_RS20035 and BS614_RS25265 and BS614_RS25245 and fabD and fabD and fabD and BS614_RS25110 and fabD.
- fa1coa + 1-isotetradecanoyl-sn-glycerol 3-phosphate -> CoA + H+ + 1,2-diisotetradecanoyl-sn-glycerol 3-phosphate in the cytosol. isotetradecanoyl-1-acylglycerol-3-phosphate O-acyltransferase (EC 2.3.1.51), encoded by BS614_RS22660.
- CTP + 1,2-diisotetradecanoyl-sn-glycerol 3-phosphate <-> PPi + H+ + CDP-1,2-diisotetradecanoylglycerol in the cytosol. isotetradecanoyl-phosphatidate cytidylyltransferase (EC 2.7.7.41), encoded by BS614_RS02180 and BS614_RS25670 and BS614_RS15190.
- L-Serine + CDP-1,2-diisotetradecanoylglycerol -> CMP + 2 H+ + Diisotetradecanoylphosphatidylserine in the cytosol. isotetradecanoyl-CDPdiacylglycerol-serine O-phosphatidyltransferase (EC 2.7.8.8), encoded by pssA and pssA.
- 2 H+ + Diisotetradecanoylphosphatidylserine <-> CO2 + Diisotetradecanoylphosphatidylethanolamine in the cytosol. isotetradecanoyl-phosphatidylserine decarboxylase (EC 4.1.1.65), encoded by asd.
- Glycerol-3-phosphate + CDP-1,2-diisotetradecanoylglycerol <-> CMP + Diisotetradecanoylphosphatidylglycerophosphate in the cytosol. isotetradecanoyl-CDPdiacylglycerol:sn-glycerol-3-phosphate 3-phosphatidyltransferase (EC 2.7.8.5), encoded by pgsA and pgsA.
- ATP + 1,2-Diisotetradecanoyl-sn-glycerol <-> ADP + 1,2-diisotetradecanoyl-sn-glycerol 3-phosphate in the cytosol. isotetradecanoyl-Diacylglycerol kinase (EC 2.7.1.107), encoded by BS614_RS24735.
- Glycerol-3-phosphate + fa1coa -> CoA + 1-isotetradecanoyl-sn-glycerol 3-phosphate in the cytosol. isotetradecanoyl-glycerol-3-phosphate O-acyltransferase (EC 2.3.1.15), encoded by plsX and plsY.
- CoA + 2 H+ + 15-methyl-hexa-decanoyl-ACP <-> fa11coa + ACP in the cytosol. 15-methyl-hexa-decanoyl-ACP:[acyl-carrier-protein] transferase (EC 2.3.1.0), encoded by fabD and BS614_RS20035 and BS614_RS25245 and BS614_RS25265 and fabD and fabD and BS614_RS25110 and fabD.
- Glycerol-3-phosphate + fa11coa -> CoA + 1-isoheptadecanoyl-sn-glycerol 3-phosphate in the cytosol. isoheptadecanoyl-glycerol-3-phosphate O-acyltransferase (EC 2.3.1.15), encoded by plsX and plsY.
- fa11coa + 1-isoheptadecanoyl-sn-glycerol 3-phosphate -> CoA + H+ + 1,2-diisoheptadecanoyl-sn-glycerol 3-phosphate in the cytosol. isoheptadecanoyl-1-acylglycerol-3-phosphate O-acyltransferase (EC 2.3.1.51), encoded by BS614_RS22660.
- ATP + 1,2-Diisoheptadecanoyl-sn-glycerol <-> ADP + 1,2-diisoheptadecanoyl-sn-glycerol 3-phosphate in the cytosol. isoheptadecanoyl-Diacylglycerol kinase (EC 2.7.1.107), encoded by BS614_RS24735.
- CTP + 1,2-diisoheptadecanoyl-sn-glycerol 3-phosphate <-> PPi + H+ + CDP-1,2-diisoheptadecanoylglycerol in the cytosol. isoheptadecanoyl-phosphatidate cytidylyltransferase (EC 2.7.7.41), encoded by BS614_RS02180 and BS614_RS25670 and BS614_RS15190.
- L-Serine + CDP-1,2-diisoheptadecanoylglycerol -> CMP + 2 H+ + Diisoheptadecanoylphosphatidylserine in the cytosol. isoheptadecanoyl-CDPdiacylglycerol-serine O-phosphatidyltransferase (EC 2.7.8.8), encoded by pssA and pssA.
- 2 H+ + Diisoheptadecanoylphosphatidylserine <-> CO2 + Diisoheptadecanoylphosphatidylethanolamine in the cytosol. isoheptadecanoyl-phosphatidylserine decarboxylase (EC 4.1.1.65), encoded by asd.
- Glycerol-3-phosphate + CDP-1,2-diisoheptadecanoylglycerol <-> CMP + Diisoheptadecanoylphosphatidylglycerophosphate in the cytosol. isoheptadecanoyl-CDPdiacylglycerol:sn-glycerol-3-phosphate 3-phosphatidyltransferase (EC 2.7.8.5), encoded by pgsA and pgsA.
- H2O + Diisoheptadecanoylphosphatidylglycerophosphate -> Phosphate + H+ + Diisoheptadecanoylphosphatidylglycerol in the cytosol. isoheptadecanoyl-Phosphatidylglycerophosphate phosphohydrolase (EC 3.1.3.27), no gene assigned.
- Isovaleryl-CoA + ACP <-> CoA + H+ + isovaleryl-ACP in the cytosol. 3-methylbutanoyl-CoA:[acyl-carrier-protein] transferase (EC 2.3.1.0), encoded by BS614_RS20035 and BS614_RS25265 and BS614_RS25245 and fabD and fabD and fabD and BS614_RS25110 and fabD.
- Malonyl-acyl-carrierprotein- + isovaleryl-ACP -> CO2 + ACP + 5-methyl-3-oxo-hexanoyl-ACP in the cytosol. 3-methylbutanoyl-ACP:malonyl-[acyl-carrier-protein] C-acyltransferase (decarboxylating) (EC 2.3.1.0), encoded by BS614_RS14800 and BS614_RS07245 and BS614_RS07965 and fabF and BS614_RS13345 and fabF.
- NADPH + H+ + 5-methyl-3-oxo-hexanoyl-ACP <-> NADP + 5-methyl-3-hydroxy-hexanoyl-ACP in the cytosol. 5-methyl-3-oxo-hexanoyl-ACP:NADP+ oxidoreductase (EC 1.1.1.0), encoded by BS614_RS15600 and BS614_RS02035 and ymfI and BS614_RS12495 and BS614_RS09675 and BS614_RS28425 and BS614_RS27015 and BS614_RS17465 and BS614_RS13550 and BS614_RS01800 and fabG and BS614_RS20400 and BS614_RS02435 and BS614_RS28715 and BS614_RS07975 and BS614_RS09230 and BS614_RS21015 and BS614_RS00855 and BS614_RS00545.
- 5-methyl-3-hydroxy-hexanoyl-ACP -> H2O + 5-methyl-trans-hex-2-enoyl-ACP in the cytosol. 5-methyl-3-hydroxy-hexanoyl-ACP hydro-lyase (EC 4.2.1.0), no gene assigned.
- NADH + H+ + 5-methyl-trans-hex-2-enoyl-ACP -> NAD + 5-methyl-hexanoyl-ACP in the cytosol. 5-methyl-trans-hex-2-enoyl-ACP:NAD+ oxidoreductase (A-specific) (EC 1.3.1.0), no gene assigned.
- Malonyl-acyl-carrierprotein- + 5-methyl-hexanoyl-ACP -> CO2 + ACP + 7-methyl-3-oxo-octanoyl-ACP in the cytosol. 5-methyl-hexanoyl-ACP:malonyl-[acyl-carrier-protein] C-acyltransferase (decarboxylating) (EC 2.3.1.0), encoded by BS614_RS07245 and BS614_RS14800 and BS614_RS07965 and fabF and BS614_RS13345 and fabF.
- NADPH + H+ + 7-methyl-3-oxo-octanoyl-ACP <-> NADP + 7-methyl-3-hydroxy-octanoyl-ACP in the cytosol. 7-methyl-3-oxo-octanoyl-ACP:NADP+ oxidoreductase (EC 1.1.1.0), encoded by BS614_RS15600 and BS614_RS02035 and ymfI and BS614_RS28425 and BS614_RS12495 and BS614_RS09675 and BS614_RS27015 and BS614_RS13550 and BS614_RS17465 and BS614_RS01800 and fabG and BS614_RS20400 and BS614_RS02435 and BS614_RS28715 and BS614_RS07975 and BS614_RS09230 and BS614_RS21015 and BS614_RS00855 and BS614_RS00545.
- 7-methyl-3-hydroxy-octanoyl-ACP -> H2O + 7-methyl-trans-oct-2-enoyl-ACP in the cytosol. 7-methyl-3-hydroxy-octanoyl-ACP hydro-lyase (EC 4.2.1.0), no gene assigned.
- NADH + H+ + 7-methyl-trans-oct-2-enoyl-ACP -> NAD + 7-methyl-octanoyl-ACP in the cytosol. 7-methyl-trans-oct-2-enoyl-ACP:NAD+ oxidoreductase (A-specific) (EC 1.3.1.0), no gene assigned.
- Malonyl-acyl-carrierprotein- + 7-methyl-octanoyl-ACP -> CO2 + ACP + 9-methyl-3-oxo-decanoyl-ACP in the cytosol. 7-methyl-octanoyl-ACP:malonyl-[acyl-carrier-protein] C-acyltransferase (decarboxylating) (EC 2.3.1.0), encoded by BS614_RS14800 and BS614_RS07245 and BS614_RS07965 and fabF and BS614_RS13345 and fabF.
- NADPH + H+ + 9-methyl-3-oxo-decanoyl-ACP <-> NADP + 9-methyl-3-hydroxy-decanoyl-ACP in the cytosol. 9-methyl-3-oxo-decanoyl-ACP:NADP+ oxidoreductase (EC 1.1.1.0), encoded by BS614_RS15600 and BS614_RS02035 and ymfI and BS614_RS12495 and BS614_RS09675 and BS614_RS28425 and BS614_RS27015 and BS614_RS17465 and BS614_RS13550 and BS614_RS01800 and fabG and BS614_RS20400 and BS614_RS02435 and BS614_RS28715 and BS614_RS07975 and BS614_RS09230 and BS614_RS21015 and BS614_RS00855 and BS614_RS00545.
- 9-methyl-3-hydroxy-decanoyl-ACP -> H2O + 9-methyl-trans-dec-2-enoyl-ACP in the cytosol. 9-methyl-3-hydroxy-decanoyl-ACP hydro-lyase (EC 4.2.1.0), no gene assigned.
- NADH + H+ + 9-methyl-trans-dec-2-enoyl-ACP -> NAD + 9-methyl-decanoyl-ACP in the cytosol. 9-methyl-trans-dec-2-enoyl-ACP:NAD+ oxidoreductase (A-specific) (EC 1.3.1.0), no gene assigned.
- Malonyl-acyl-carrierprotein- + 9-methyl-decanoyl-ACP -> CO2 + ACP + 11-methyl-3-oxo-dodecanoyl-ACP in the cytosol. 9-methyl-decanoyl-ACP:malonyl-[acyl-carrier-protein] C-acyltransferase (decarboxylating) (EC 2.3.1.0), encoded by BS614_RS14800 and BS614_RS07245 and BS614_RS07965 and fabF and BS614_RS13345 and fabF.
- NADPH + H+ + 11-methyl-3-oxo-dodecanoyl-ACP <-> NADP + 11-methyl-3-hydroxy-dodecanoyl-ACP in the cytosol. 11-methyl-3-oxo-dodecanoyl-ACP:NADP+ oxidoreductase (EC 1.1.1.0), encoded by BS614_RS15600 and BS614_RS02035 and ymfI and BS614_RS12495 and BS614_RS09675 and BS614_RS28425 and BS614_RS27015 and BS614_RS17465 and BS614_RS13550 and BS614_RS01800 and fabG and BS614_RS20400 and BS614_RS02435 and BS614_RS28715 and BS614_RS07975 and BS614_RS09230 and BS614_RS21015 and BS614_RS00855 and BS614_RS00545.
- 11-methyl-3-hydroxy-dodecanoyl-ACP -> H2O + 11-methyl-trans-dodec-2-enoyl-ACP in the cytosol. 11-methyl-3-hydroxy-dodecanoyl-ACP hydro-lyase (EC 4.2.1.0), no gene assigned.
- NADH + H+ + 11-methyl-trans-dodec-2-enoyl-ACP -> NAD + 11-methyl-dodecanoyl-ACP in the cytosol. 11-methyl-trans-dodec-2-enoyl-ACP:NAD+ oxidoreductase (A-specific) (EC 1.3.1.0), no gene assigned.
- Malonyl-acyl-carrierprotein- + 11-methyl-dodecanoyl-ACP -> CO2 + ACP + 13-methyl-3-oxo-tetra-decanoyl-ACP in the cytosol. 11-methyl-dodecanoyl-ACP:malonyl-[acyl-carrier-protein] C-acyltransferase (decarboxylating) (EC 2.3.1.0), encoded by BS614_RS07245 and BS614_RS14800 and BS614_RS07965 and fabF and BS614_RS13345 and fabF.
- NADPH + H+ + 13-methyl-3-oxo-tetra-decanoyl-ACP <-> NADP + 13-methyl-3-hydroxy-tetra-decanoyl-ACP in the cytosol. 13-methyl-3-oxo-tetra-decanoyl-ACP:NADP+ oxidoreductase (EC 1.1.1.0), encoded by BS614_RS15600 and BS614_RS28425 and BS614_RS12495 and BS614_RS02035 and BS614_RS09675 and ymfI and BS614_RS27015 and BS614_RS13550 and BS614_RS01800 and BS614_RS17465 and BS614_RS02435 and BS614_RS20400 and fabG and BS614_RS28715 and BS614_RS07975 and BS614_RS09230 and BS614_RS21015 and BS614_RS00855 and BS614_RS00545.
- 13-methyl-3-hydroxy-tetra-decanoyl-ACP -> H2O + 13-methyl-trans-tetra-dec-2-enoyl-ACP in the cytosol. 13-methyl-3-hydroxy-tetra-decanoyl-ACP hydro-lyase (EC 4.2.1.0), no gene assigned.
- NADH + H+ + 13-methyl-trans-tetra-dec-2-enoyl-ACP -> NAD + 13-methyl-tetra-decanoyl-ACP in the cytosol. 13-methyl-trans-tetra-dec-2-enoyl-ACP:NAD+ oxidoreductase (A-specific) (EC 1.3.1.0), no gene assigned.
- Malonyl-acyl-carrierprotein- + 13-methyl-tetra-decanoyl-ACP -> CO2 + ACP + 15-methyl-3-oxo-hexa-decanoyl-ACP in the cytosol. 13-methyl-tetra-decanoyl-ACP:malonyl-[acyl-carrier-protein] C-acyltransferase (decarboxylating) (EC 2.3.1.0), encoded by BS614_RS07245 and BS614_RS14800 and BS614_RS07965 and fabF and BS614_RS13345 and fabF.
- NADPH + H+ + 15-methyl-3-oxo-hexa-decanoyl-ACP <-> NADP + 15-methyl-3-hydroxy-hexa-decanoyl-ACP in the cytosol. 15-methyl-3-oxo-hexa-decanoyl-ACP:NADP+ oxidoreductase (EC 1.1.1.0), encoded by BS614_RS15600 and BS614_RS02035 and ymfI and BS614_RS28425 and BS614_RS12495 and BS614_RS09675 and BS614_RS27015 and BS614_RS13550 and BS614_RS17465 and BS614_RS01800 and fabG and BS614_RS20400 and BS614_RS02435 and BS614_RS28715 and BS614_RS07975 and BS614_RS09230 and BS614_RS21015 and BS614_RS00855 and BS614_RS00545.
- 15-methyl-3-hydroxy-hexa-decanoyl-ACP -> H2O + 15-methyl-trans-hexa-dec-2-enoyl-ACP in the cytosol. 15-methyl-3-hydroxy-hexa-decanoyl-ACP hydro-lyase (EC 4.2.1.0), no gene assigned.
- NADH + H+ + 15-methyl-trans-hexa-dec-2-enoyl-ACP -> NAD + 15-methyl-hexa-decanoyl-ACP in the cytosol. 15-methyl-trans-hexa-dec-2-enoyl-ACP:NAD+ oxidoreductase (A-specific) (EC 1.3.1.0), no gene assigned.
- NADPH + H+ + 4-methyl-3-oxo-pentanoyl-ACP <-> NADP + 4-methyl-3-hydroxy-pentanoyl-ACP in the cytosol. 4-methyl-3-oxo-pentanoyl-ACP:NADP+ oxidoreductase (EC 1.1.1.0), encoded by BS614_RS15600 and BS614_RS02035 and ymfI and BS614_RS28425 and BS614_RS09675 and BS614_RS12495 and BS614_RS27015 and BS614_RS13550 and BS614_RS17465 and BS614_RS01800 and fabG and BS614_RS20400 and BS614_RS02435 and BS614_RS28715 and BS614_RS07975 and BS614_RS09230 and BS614_RS21015 and BS614_RS00855 and BS614_RS00545.
- NADPH + H+ + 4-methyl-3-oxo-hexanoyl-ACP <-> NADP + 4-methyl-3-hydroxy-hexanoyl-ACP in the cytosol. 4-methyl-3-oxo-hexanoyl-ACP:NADP+ oxidoreductase (EC 1.1.1.0), encoded by BS614_RS15600 and BS614_RS02035 and ymfI and BS614_RS28425 and BS614_RS12495 and BS614_RS09675 and BS614_RS27015 and BS614_RS13550 and BS614_RS17465 and BS614_RS01800 and fabG and BS614_RS20400 and BS614_RS02435 and BS614_RS28715 and BS614_RS07975 and BS614_RS09230 and BS614_RS21015 and BS614_RS00855 and BS614_RS00545.
- 4-methyl-3-hydroxy-hexanoyl-ACP -> H2O + 4-methyl-trans-hex-2-enoyl-ACP in the cytosol. 4-methyl-3-hydroxy-hexanoyl-ACP hydro-lyase (EC 4.2.1.0), no gene assigned.
- NADH + H+ + 4-methyl-trans-hex-2-enoyl-ACP -> NAD + 4-methyl-hexanoyl-ACP in the cytosol. 4-methyl-trans-hex-2-enoyl-ACP:NAD+ oxidoreductase (A-specific) (EC 1.3.1.0), no gene assigned.
- Malonyl-acyl-carrierprotein- + 4-methyl-hexanoyl-ACP -> CO2 + ACP + 6-methyl-3-oxo-octanoyl-ACP in the cytosol. 4-methyl-hexanoyl-ACP:malonyl-[acyl-carrier-protein] C-acyltransferase (decarboxylating) (EC 2.3.1.0), encoded by BS614_RS07245 and BS614_RS14800 and BS614_RS07965 and fabF and BS614_RS13345 and fabF.
- NADPH + H+ + 6-methyl-3-oxo-octanoyl-ACP <-> NADP + 6-methyl-3-hydroxy-octanoyl-ACP in the cytosol. 6-methyl-3-oxo-octanoyl-ACP:NADP+ oxidoreductase (EC 1.1.1.0), encoded by BS614_RS15600 and BS614_RS02035 and ymfI and BS614_RS12495 and BS614_RS09675 and BS614_RS28425 and BS614_RS27015 and BS614_RS17465 and BS614_RS13550 and BS614_RS01800 and fabG and BS614_RS20400 and BS614_RS02435 and BS614_RS28715 and BS614_RS07975 and BS614_RS09230 and BS614_RS21015 and BS614_RS00855 and BS614_RS00545.
- 6-methyl-3-hydroxy-octanoyl-ACP -> H2O + 6-methyl-trans-oct-2-enoyl-ACP in the cytosol. 6-methyl-3-hydroxy-octanoyl-ACP hydro-lyase (EC 4.2.1.0), no gene assigned.
- NADH + H+ + 6-methyl-trans-oct-2-enoyl-ACP -> NAD + 6-methyl-octanoyl-ACP in the cytosol. 6-methyl-trans-oct-2-enoyl-ACP:NAD+ oxidoreductase (A-specific) (EC 1.3.1.0), no gene assigned.
- Malonyl-acyl-carrierprotein- + 6-methyl-octanoyl-ACP -> CO2 + ACP + 8-methyl-3-oxo-decanoyl-ACP in the cytosol. 6-methyl-octanoyl-ACP:malonyl-[acyl-carrier-protein] C-acyltransferase (decarboxylating) (EC 2.3.1.0), encoded by BS614_RS14800 and BS614_RS07245 and BS614_RS07965 and fabF and BS614_RS13345 and fabF.
- NADPH + H+ + 8-methyl-3-oxo-decanoyl-ACP <-> NADP + 8-methyl-3-hydroxy-decanoyl-ACP in the cytosol. 8-methyl-3-oxo-decanoyl-ACP:NADP+ oxidoreductase (EC 1.1.1.0), encoded by BS614_RS15600 and BS614_RS02035 and ymfI and BS614_RS28425 and BS614_RS12495 and BS614_RS09675 and BS614_RS27015 and BS614_RS13550 and BS614_RS17465 and BS614_RS01800 and fabG and BS614_RS20400 and BS614_RS02435 and BS614_RS28715 and BS614_RS07975 and BS614_RS09230 and BS614_RS21015 and BS614_RS00855 and BS614_RS00545.
- 8-methyl-3-hydroxy-decanoyl-ACP -> H2O + 8-methyl-trans-dec-2-enoyl-ACP in the cytosol. 8-methyl-3-hydroxy-decanoyl-ACP hydro-lyase (EC 4.2.1.0), no gene assigned.
- NADH + H+ + 8-methyl-trans-dec-2-enoyl-ACP -> NAD + 8-methyl-decanoyl-ACP in the cytosol. 8-methyl-trans-dec-2-enoyl-ACP:NAD+ oxidoreductase (A-specific) (EC 1.3.1.0), no gene assigned.
- Malonyl-acyl-carrierprotein- + 8-methyl-decanoyl-ACP -> CO2 + ACP + 10-methyl-3-oxo-dodecanoyl-ACP in the cytosol. 8-methyl-decanoyl-ACP:malonyl-[acyl-carrier-protein] C-acyltransferase (decarboxylating) (EC 2.3.1.0), encoded by BS614_RS14800 and BS614_RS07245 and BS614_RS07965 and fabF and BS614_RS13345 and fabF.
- NADPH + H+ + 10-methyl-3-oxo-dodecanoyl-ACP <-> NADP + 10-methyl-3-hydroxy-dodecanoyl-ACP in the cytosol. 10-methyl-3-oxo-dodecanoyl-ACP:NADP+ oxidoreductase (EC 1.1.1.0), encoded by BS614_RS15600 and BS614_RS02035 and ymfI and BS614_RS12495 and BS614_RS09675 and BS614_RS28425 and BS614_RS27015 and BS614_RS17465 and BS614_RS13550 and BS614_RS01800 and fabG and BS614_RS20400 and BS614_RS02435 and BS614_RS28715 and BS614_RS07975 and BS614_RS09230 and BS614_RS21015 and BS614_RS00855 and BS614_RS00545.
- 10-methyl-3-hydroxy-dodecanoyl-ACP -> H2O + 10-methyl-trans-dodec-2-enoyl-ACP in the cytosol. 10-methyl-3-hydroxy-dodecanoyl-ACP hydro-lyase (EC 4.2.1.0), no gene assigned.
- NADH + H+ + 10-methyl-trans-dodec-2-enoyl-ACP -> NAD + 10-methyl-dodecanoyl-ACP in the cytosol. 10-methyl-trans-dodec-2-enoyl-ACP:NAD+ oxidoreductase (A-specific) (EC 1.3.1.0), no gene assigned.
- Malonyl-acyl-carrierprotein- + 10-methyl-dodecanoyl-ACP -> CO2 + ACP + 12-methyl-3-oxo-tetra-decanoyl-ACP in the cytosol. 10-methyl-dodecanoyl-ACP:malonyl-[acyl-carrier-protein] C-acyltransferase (decarboxylating) (EC 2.3.1.0), encoded by BS614_RS14800 and BS614_RS07245 and BS614_RS07965 and fabF and BS614_RS13345 and fabF.